# Non-homologous end-joining - Streptomyces gilvosporeus
KEGG pathway sgv03450
Organism: Streptomyces gilvosporeus (Prokaryotes > Bacteria > Actinomycetota > Streptomyces)
Genes are placed on KEGG's reference pathway by orthology. The organism may not use every step.
Class: Genetic Information Processing > Replication and repair

[Genes]
  B1H19_36275: Ku protein [K10979]
  B1H19_08160: Ku protein [K10979]
  B1H19_36280: ATP-dependent DNA ligase [K01971; EC 6.5.1.1]
  B1H19_32155: ATP-dependent DNA ligase [K01971; EC 6.5.1.1]
  B1H19_08155: ATP-dependent DNA ligase [K01971; EC 6.5.1.1]
